7-cyano-7-deazaguanine biosynthesis in Haematospirillum jordaniae

Class: Purine metabolism. Proteins placed by automatic annotation (unreviewed entries).

Member: 6-carboxytetrahydropterin synthase (EC 4.1.2.50). Genes: AY555_02215 (A0A143DC04)
  7,8-dihydroneopterin 3'-triphosphate + H2O = 6-carboxy-5,6,7,8-tetrahydropterin + triphosphate + acetaldehyde + 2 H(+) [RHEA:27966]
Member: 7-carboxy-7-deazaguanine synthase (EC 4.3.99.3). Genes: queE (AY555_02210, A0A143DBT9)
  6-carboxy-5,6,7,8-tetrahydropterin + H(+) = 7-carboxy-7-carbaguanine + NH4(+) [RHEA:27974]
Member: 7-cyano-7-deazaguanine synthase (EC 6.3.4.20). Genes: queC (AY555_02205, A0A143DBT8)
  7-carboxy-7-carbaguanine + NH4(+) + 2 ATP = 7-cyano-7-carbaguanine + 2 AMP + 2 diphosphate + 2 H(+) [RHEA:27982]
